Pathway: C5-Branched dibasic acid metabolism - Parolsenella catena
KEGG pathway pcat00660
Organism: Parolsenella catena (Prokaryotes > Bacteria > Actinomycetota > Parolsenella)
Genes are placed on KEGG's reference pathway by orthology. The organism may not use every step.
Class: Metabolism > Carbohydrate metabolism

[Isoleucine biosynthesis, pyruvate => 2-oxobutanoate (module M00535, partly present)]
Step 1: Pyruvate => (R)-2-Methylmalate. Reaction R07399. No gene is listed for this step.
Step 2: (R)-2-Methylmalate <=> 2-Methylmaleate. (R)-2-Methylmalate <=> 2-Methylmaleate + H2O (R03896, EC 4.2.1.35). Catalysed by 3-isopropylmalate/(R)-2-methylmalate dehydratase large subunit: leuC (Pcatena_02740); 3-isopropylmalate/(R)-2-methylmalate dehydratase small subunit: leuD (Pcatena_02750).
Step 3: 2-Methylmaleate <=> D-erythro-3-Methylmalate. 2-Methylmaleate + H2O <=> D-erythro-3-Methylmalate (R03898, EC 4.2.1.35). Catalysed by 3-isopropylmalate/(R)-2-methylmalate dehydratase large subunit: leuC; 3-isopropylmalate/(R)-2-methylmalate dehydratase small subunit: leuD.
Step 4: D-erythro-3-Methylmalate <=> 2-Oxobutanoate. 2-Oxobutanoate + CO2 + NADH + H+ <=> D-erythro-3-Methylmalate + NAD+ (R00994, EC 1.1.1.85). Catalysed by 3-isopropylmalate dehydrogenase: leuB_1 (Pcatena_02760).
